Heme biosynthesis in Nitratiruptor SB155-2

Genome GCF_000010325.1 (Campylobacterota); 11 of 14 orthologous groups present.

- GlnS, Glutamyl-tRNA synthetase (COG0008; EC 6.1.1.17): NIS_RS04370 (WP_012082176.1, 431 aa), NIS_RS08725 (WP_012083010.1, 462 aa)
- HemA, Glutamyl-tRNA reductase (COG0373; EC 1.2.1.70): NIS_RS05510 (WP_012082397.1, 432 aa)
- HemL, Glutamate-1-semialdehyde aminotransferase (COG0001; EC 5.4.3.8): NIS_RS03945 (WP_012082098.1, 427 aa)
- HemB, Delta-aminolevulinic acid dehydratase (porphobilinogen synthase) (COG0113; EC 4.2.1.24): NIS_RS01950 (WP_012081737.1, 321 aa)
- HemC, Porphobilinogen deaminase (COG0181; EC 2.5.1.61): NIS_RS05490 (WP_012082393.1, 310 aa)
- HemD, Uroporphyrinogen-III synthase (COG1587; EC 4.2.1.75): NIS_RS07195 (WP_012082709.1, 213 aa)
- HemE, Uroporphyrinogen-III decarboxylase (COG0407; EC 4.1.1.37): NIS_RS02680 (WP_012081863.1, 340 aa)
- HemN, Coproporphyrinogen III oxidase, SAM-dependent (COG0635; EC 1.3.98.3): NIS_RS01970 (WP_012081741.1, 455 aa), NIS_RS06125 (WP_012082514.1, 345 aa)
- HemJ, Protoporphyrinogen oxidase HemJ (COG1981; EC 1.3.99.-): NIS_RS01120 (WP_012081581.1, 144 aa)
- HemH, Protoheme ferro-lyase (ferrochelatase) (COG0276; EC 4.99.1.1): NIS_RS04020 (WP_012082111.1, 309 aa)
- CysG2, Siroheme synthase (precorrin-2 oxidase/ferrochelatase domain) (COG1648; EC 1.3.1.76): NIS_RS09450 (WP_012083145.1, 191 aa)
Not found in this genome: HemF (COG0408), FldA (COG0716), HemY (COG1232)
